Coenzyme metabolism > chlorophyll metabolism > chlorophyll biosynthesis > chlorophyllide a oxygenase (CAO)
Capsicum annuum, MapMan bin assignment (PLAZA 5.0)

Identifier: 7.13.1.6
Parent bin: Coenzyme metabolism > chlorophyll metabolism > chlorophyll biosynthesis

Genes assigned to this bin (3):
- CAN.G1040.2
- CAN.G2.28
- CAN.G1040.4
